# KEGG_LARGE_SUBUNIT_RIBOSOMAL_PROTEIN_L27E

Organism: Populus trichocarpa
Source: PlantGSEA

large subunit ribosomal protein L27e

Genes (3):
- Potri.001G342500
- Potri.006G021500
- Potri.016G019000
